Pathway: Nucleotide excision repair - Providencia zhijiangensis
KEGG pathway pzj03420
Organism: Providencia zhijiangensis (Prokaryotes > Bacteria > Enterobacteria > Providencia)
The steps and any description are KEGG's general ones. This genome's genes are matched to them by orthology.
Only part of this genome's gene assignments is listed here.
Class: Genetic Information Processing > Replication and repair

Nucleotide excision repair (NER) is a mechanism to recognize and repair bulky DNA damage caused by compounds, environmental carcinogens, and exposure to UV-light. In humans hereditary defects in the NER pathway are linked to at least three diseases: xeroderma pigmentosum (XP), Cockayne syndrome (CS), and trichothiodystrophy (TTD). The repair of damaged DNA involves at least 30 polypeptides within two different sub-pathways of NER known as transcription-coupled repair (TCR-NER) and global genome repair (GGR-NER). TCR refers to the expedited repair of lesions located in the actively transcribed strand of genes by RNA polymerase II (RNAP II). In GGR-NER the first step of damage recognition involves XPC-hHR23B complex together with XPE complex (in prokaryotes, uvrAB complex). The following steps of GGR-NER and TCR-NER are similar.

Genes:
* ligB (QS795_001180): DNA ligase (NAD+) [K01972; EC 6.5.1.2]
* ligA (QS795_011305): DNA ligase (NAD+) [K01972; EC 6.5.1.2]
* polA (QS795_001355): DNA polymerase I [K02335; EC 2.7.7.7]
* uvrA (QS795_002300): excinuclease ABC subunit A [K03701]
* uvrB (QS795_004870): excinuclease ABC subunit B [K03702]
* uvrC (QS795_006650): excinuclease ABC subunit C [K03703]
* mfd (QS795_009940): transcription-repair coupling factor (superfamily II helicase) [K03723; EC 5.6.2.4]
